Pathway: Exopolysaccharide biosynthesis - Seonamhaeicola sp. S2-3
KEGG pathway seon00543
Organism: Seonamhaeicola sp. S2-3 (Prokaryotes > Bacteria > Bacteroidota > Seonamhaeicola)
Derived from the reference map by orthology, which does not show that the pathway is active here.
Class: Metabolism > Glycan biosynthesis and metabolism

Extracellular polysaccharides or exopolysaccharides (EPS) are diverse macromolecules synthesized by microorganisms and secreted into the surrounding environment. Major parts of biofilms for bacterial communities are formed by exopolysaccharides, such as colonic acid, alginate, Psl polysaccharide, poly-N-acetyl-glucosamine and vibrio polysaccharide. Other examples of EPSs include amylovoran and stewartan in plant-pathogenic bacteria, as well as industrially used xanthan.

Genes:
- BWZ22_01540: hypothetical protein [K16703; EC 2.4.-.-]
- BWZ22_08925: membrane-bound O-acyltransferase family protein [K19294]
- BWZ22_14750: membrane-bound O-acyltransferase family protein [K19294]
- BWZ22_14775: membrane-bound O-acyltransferase family protein [K19294]
- BWZ22_14865: membrane-bound O-acyltransferase family protein [K19294]
- BWZ22_04710: glycosyltransferase [K11936; EC 2.4.1.-]
- BWZ22_09455: serine acetyltransferase [K00640; EC 2.3.1.30]
- BWZ22_14735: hypothetical protein [K00640; EC 2.3.1.30]
